# Tryptophan metabolism - Mammaliicoccus vitulinus
KEGG pathway mvt00380
Organism: Mammaliicoccus vitulinus (Prokaryotes > Bacteria > Bacilli > Mammaliicoccus)
The steps and any description are KEGG's general ones. This genome's genes are matched to them by orthology.
Class: Metabolism > Amino acid metabolism

Reactions:
  L-Tryptophan => L-Formylkynurenine. L-Tryptophan + Oxygen <=> L-Formylkynurenine (R00678, EC 1.13.11.11). Catalysed by tryptophan 2,3-dioxygenase: I6J10_09840.
  L-Formylkynurenine => L-Kynurenine. L-Formylkynurenine + H2O <=> Formate + L-Kynurenine (R01959, EC 3.5.1.9). Catalysed by arylformamidase: I6J10_09845.
  3-Hydroxy-L-kynurenine => 3-Hydroxyanthranilate. 3-Hydroxy-L-kynurenine + H2O <=> 3-Hydroxyanthranilate + L-Alanine (R02668, EC 3.7.1.3). Catalysed by kynureninase: kynU (I6J10_09805).
  3-Hydroxyanthranilate => Cinnavalininate. 2 3-Hydroxyanthranilate + 4 Oxygen <=> Cinnavalininate + 2 Superoxide + 2 Hydrogen peroxide + 2 H+ (R02670, EC 1.11.1.6). Catalysed by catalase: I6J10_08875, I6J10_12600.
  Indole-3-acetaldehyde => Indole-3-acetate. Indole-3-acetaldehyde + NAD+ + H2O <=> Indole-3-acetate + NADH + H+ (R02678, EC 1.2.1.3). Catalysed by aldehyde dehydrogenase (NAD+): I6J10_07965.
  L-Formylkynurenine => Formylanthranilate. L-Formylkynurenine + H2O <=> Formylanthranilate + L-Alanine (R03936, EC 3.7.1.3). Catalysed by kynureninase: kynU.
  Formylanthranilate => Anthranilate. Formylanthranilate + H2O <=> Formate + Anthranilate (R00988, EC 3.5.1.9). Catalysed by arylformamidase: I6J10_09845.
  L-Kynurenine => Anthranilate. L-Kynurenine + H2O <=> Anthranilate + L-Alanine (R00987, EC 3.7.1.3). Catalysed by kynureninase: kynU.
  2-Oxoadipate => Glutaryl-CoA. 2-Oxoadipate + CoA + NAD+ <=> Glutaryl-CoA + CO2 + NADH + H+ (R01933, EC 1.2.1.-). Catalysed by dihydrolipoyl dehydrogenase: lpdA (I6J10_02655), lpdA (I6J10_05010); 2-oxoglutarate dehydrogenase E2 component (dihydrolipoamide succinyltransferase): odhB (I6J10_04505).
  Glutaryl-CoA => Crotonoyl-CoA. Glutaryl-CoA + Electron-transferring flavoprotein <=> Crotonoyl-CoA + Reduced electron-transferring flavoprotein + CO2 (R02488, EC 1.3.8.6). Catalysed by glutaryl-CoA dehydrogenase: I6J10_10340.
  Acetoacetyl-CoA => Acetyl-CoA. 2 Acetyl-CoA <=> CoA + Acetoacetyl-CoA (R00238, EC 2.3.1.9). Catalysed by acetyl-CoA C-acetyltransferase: I6J10_02300, I6J10_10570.
  5-Hydroxy-N-formylkynurenine => 5-Hydroxykynurenine. 5-Hydroxy-N-formylkynurenine + H2O <=> 5-Hydroxykynurenine + Formate (R04911, EC 3.5.1.9). Catalysed by arylformamidase: I6J10_09845.
  5-Hydroxyindoleacetaldehyde => 5-Hydroxyindoleacetate. 5-Hydroxyindoleacetaldehyde + NAD+ + H2O <=> 5-Hydroxyindoleacetate + H+ + NADH (R04903, EC 1.2.1.3). Catalysed by aldehyde dehydrogenase (NAD+): I6J10_07965.
